Organism: Methanospirillum purgamenti. Proteins placed by automatic annotation (unreviewed entries).

Other members. Genes: nifB (KHC33_09550, A0A8E7AY44), nifE (KHC33_09885, A0A8E7EGC0)

Pathway: Fe-Mo cofactor biosynthesis (cofactor biosynthesis) in Methanospirillum purgamenti.
